Organism: Aegilops tauschii
Source: MapMan bin assignment (PLAZA 5.0)

Component RPN1 (2):
AET2Gv20821700, AET6Gv20299700

Component RPN11 (3):
AET1Gv20576700, AET3Gv20415900, AET7Gv21008700

Component RPN12 (3):
AET4Gv20102300, AET7Gv20156000, AET2Gv20942400

Component RPN13 (1):
AET1Gv20630600

Component RPN2 (2):
AET1Gv20831100, AET2Gv20949500

Component RPN3 (2):
AET4Gv20654700 AET5Gv20768700

Component RPN5 (1):
AET5Gv21206100

Component RPN6 (3):
AET2Gv20597900, AET4Gv20822700, AET2Gv20710000

Component RPN7 (2):
AET6Gv20562100, AET2Gv20771300

Component RPN8 (1):
AET2Gv21091800

Component RPN9 (2):
AET2Gv20981100, AET1Gv20508600

Component RPN10 (1):
AET4Gv20574600

MapMan bin: Protein homeostasis > ubiquitin-proteasome system > 26S proteasome > 19S regulatory particle > non-ATPase components
Identifier: 19.2.5.2.2
Parent bin: Protein homeostasis > ubiquitin-proteasome system > 26S proteasome > 19S regulatory particle
Child terms with annotated genes: Protein homeostasis > ubiquitin-proteasome system > 26S proteasome > 19S regulatory particle > non-ATPase components > regulatory component RPN1 (2); Protein homeostasis > ubiquitin-proteasome system > 26S proteasome > 19S regulatory particle > non-ATPase components > regulatory component RPN11 (3); Protein homeostasis > ubiquitin-proteasome system > 26S proteasome > 19S regulatory particle > non-ATPase components > regulatory component RPN12 (3); Protein homeostasis > ubiquitin-proteasome system > 26S proteasome > 19S regulatory particle > non-ATPase components > regulatory component RPN13 (1); Protein homeostasis > ubiquitin-proteasome system > 26S proteasome > 19S regulatory particle > non-ATPase components > regulatory component RPN2 (2); Protein homeostasis > ubiquitin-proteasome system > 26S proteasome > 19S regulatory particle > non-ATPase components > regulatory component RPN3 (2); Protein homeostasis > ubiquitin-proteasome system > 26S proteasome > 19S regulatory particle > non-ATPase components > regulatory component RPN5 (1); Protein homeostasis > ubiquitin-proteasome system > 26S proteasome > 19S regulatory particle > non-ATPase components > regulatory component RPN6 (3); Protein homeostasis > ubiquitin-proteasome system > 26S proteasome > 19S regulatory particle > non-ATPase components > regulatory component RPN7 (2); Protein homeostasis > ubiquitin-proteasome system > 26S proteasome > 19S regulatory particle > non-ATPase components > regulatory component RPN8 (1); Protein homeostasis > ubiquitin-proteasome system > 26S proteasome > 19S regulatory particle > non-ATPase components > regulatory component RPN9 (2); Protein homeostasis > ubiquitin-proteasome system > 26S proteasome > 19S regulatory particle > non-ATPase components > regulatory component RPN10 (1)
